Pathway: Motor proteins - Dendronephthya gigantea (soft corals)
KEGG pathway dgt04814
Organism: Dendronephthya gigantea (soft corals) (Eukaryotes > Animals > other Eumetazoa > Cnidarians)
Projected from a reference pathway through KEGG orthologs, so not all of it need apply to this organism.
Class: Cellular Processes > Cell motility

Genes:
  114530192: cytoplasmic dynein 2 heavy chain 1-like [K10414]
  114516162: cytoplasmic dynein 1 intermediate chain 2-like [K10415]
  114516741: cytoplasmic dynein 1 light intermediate chain 2-like [K10416]
  114527266: cytoplasmic dynein 2 light intermediate chain 1-like [K10417]
  114516697: dynein light chain roadblock-type 2 [K10419]
  114531557: dynein light chain roadblock-type 2-like [K10419]
  114537657: dynein light chain Tctex-type 1 [K10420]
  114536322: tctex1 domain-containing protein 1-B-like [K25421]
  114517799: dynein heavy chain 6, axonemal-like isoform X1 [K10408]
  114519251: dynein heavy chain 3, axonemal-like isoform X1 [K10408]
  114519304: LOW QUALITY PROTEIN: dynein beta chain, ciliary-like [K10408]
  114520641: dynein heavy chain 10, axonemal-like [K10408]
  114524290: dynein heavy chain 12, axonemal-like [K10408]
  114524683: dynein heavy chain 2, axonemal-like [K10408]
  114524828: dynein beta chain, ciliary-like [K10408]
  114529625: dynein heavy chain 3, axonemal-like [K10408]
  114531535: dynein heavy chain 7, axonemal-like [K10408]
  114531818: dynein heavy chain 1, axonemal-like [K10408]
  114532762: dynein heavy chain 5, axonemal-like [K10408]
  114537599: dynein heavy chain 6, axonemal-like [K10408]
  114538284: dynein heavy chain 5, axonemal-like [K10408]
  114538394: dynein heavy chain 8, axonemal-like isoform X1 [K10408]
  114534473: dynein intermediate chain 2, ciliary-like [K10409]
  114519275: dynein intermediate chain 3, ciliary-like [K11143]
  114527281: LOW QUALITY PROTEIN: WD repeat-containing protein 63-like [K24722]
  114535912: WD repeat-containing protein 78-like isoform X1 [K24723]
  114525212: 33 kDa inner dynein arm light chain, axonemal-like [K10410]
  114535008: 33 kDa inner dynein arm light chain, axonemal-like [K10410]
  114520043: dynein light chain 1, axonemal-like [K10411]
  114519463: dynein light chain 4, axonemal-like [K10412]
  114535650: dynactin subunit 1-like [K04648]
  114519226: dynactin subunit 2-like [K10424]
  114530964: dynactin subunit 3-like [K10425]
  114527541: dynactin subunit 4-like [K10426]
  114524560: dynactin subunit 5-like [K10427]
  114517278: dynactin subunit 6-like [K10428]
  114542617: dynactin subunit 6-like [K10428]
  114538042: alpha-centractin-like [K16575]
  114520117: actin-related protein 10-like [K16576]
  114521766: F-actin-capping protein subunit alpha-1-like [K10364]
  114518396: F-actin-capping protein subunit beta-like [K10365]
  114538251: bicaudal D-related protein homolog [K16756]
  114526335: protein Hook homolog 3-like [K16536]
  114521960: tubulin alpha-8 chain-like [K07374]
  114522138: tubulin alpha-1 chain-like [K07374]
  114526456: tubulin alpha-1A chain [K07374]
  114529129: tubulin alpha-1A chain-like [K07374]
  114516991: tubulin beta chain [K07375]
  114517036: tubulin beta-4B chain [K07375]
  114517251: tubulin beta chain-like [K07375]
  114517252: tubulin beta-4B chain [K07375]
  114517265: tubulin beta-4B chain-like [K07375]
  114517266: tubulin beta chain-like [K07375]
  114517861: tubulin beta chain-like [K07375]
  114532679: tubulin beta chain-like [K07375]
  114516703: tubulin gamma-1 chain [K10389]
  114523727: tubulin delta chain-like [K10390]
  114527460: tubulin epsilon chain-like isoform X1 [K10391]
  114540387: kinesin heavy chain-like [K10396; EC 5.6.1.3]
  114520220: kinesin light chain-like [K10407]
  114521559: kinesin-like protein KIF3A [K10394]
  114522986: kinesin-II 95 kDa subunit-like [K20196]
  114530355: kinesin-associated protein 3-like [K25388]
  114518250: osmotic avoidance abnormal protein 3-like isoform X1 [K20198]
  114530203: kinesin-like protein unc-104 [K10392]
  114528636: kinesin-like protein KIF13A [K17914]
  114530250: kinesin-like protein KIF14 [K17915]
  114519984: kinesin-like protein KIF16B isoform X1 [K17916]
  114522091: kinesin-like protein KIF16B isoform X1 [K17916]
  114522092: kinesin-like protein KIF16B isoform X1 [K17916]
  114524712: kinesin-like protein KIF16B [K17916]
  114542535: kinesin-like protein KIF16B [K17916]
  114524974: chromosome-associated kinesin KIF4-like [K10395]
  114518003: kinesin-like protein KIF21A isoform X1 [K24185]
  114523021: kinesin-like protein KIF27 [K24186]
  114515729: kinesin-like protein KIF11-A isoform X1 [K10398]
  114530077: kinesin-like protein KIF20A [K10402]
  114535568: kinesin-like protein KIF20A [K10402]
  114525927: kinesin-like protein KIN-5A [K11498]
  114533531: centromere-associated protein E-like [K11498]
  114531502: kinesin-like protein KIF18A [K10401]
  114522216: kinesin-like protein KIF6 isoform X1 [K10397]
  114526622: kinesin-like protein KIF9 [K10397]
  114517722: uncharacterized protein LOC114517722 isoform X1 [K10404]
  114523537: LOW QUALITY PROTEIN: kinesin-like protein KIF12 [K10399]
  114516985: kinesin-like protein KIF15 isoform X1 [K10400]
  114540509: kinesin-like protein KIF2A [K10393]
  114534356: carboxy-terminal kinesin 2-like [K10405; EC 5.6.1.4]
  114534751: carboxy-terminal kinesin 2-like [K10405; EC 5.6.1.4]
  114527836: kinesin-like protein KIFC3 [K10406]
  114537905: kinesin-like protein KIF25 [K18627]
  114521164: unconventional myosin-Ia-like [K10356]
  114521937: unconventional myosin-If-like [K10356]
  114523781: unconventional myosin-Ic-like [K10356]
  114524015: LOW QUALITY PROTEIN: unconventional myosin-Ic-like [K10356]
  114529296: LOW QUALITY PROTEIN: unconventional myosin-Ie-like [K10356]
  114538302: unconventional myosin-Id-like [K10356]
  114545127: LOW QUALITY PROTEIN: unconventional myosin-Ib-like [K10356]
  114517843: myosin-IIIb-like isoform X1 [K08834; EC 2.7.11.1]
  114527700: unconventional myosin-IXb-like [K08834; EC 2.7.11.1]
  114525310: LOW QUALITY PROTEIN: unconventional myosin-Vb-like [K10357]
  114537667: unconventional myosin-VI-like isoform X1 [K10358]
  114537820: unconventional myosin-VI-like [K10358]
  114524528: unconventional myosin-VIIa-like isoform X1 [K10359]
  114524735: unconventional myosin-VIIa-like [K10359]
  114531884: myosin-VIIa-like isoform X1 [K10359]
  114524194: unconventional myosin-X-like [K12559]
  114520400: unconventional myosin-XVIIIa-like [K10362]
  114528998: myosin heavy chain, striated muscle-like [K17751]
  114541691: myosin-10-like [K10352]
  114517736: myosin-2 essential light chain-like [K12751]
  114521798: myosin-2 essential light chain-like [K12751]
  114524585: myosin-2 essential light chain-like [K12751]
  114527211: myosin-2 essential light chain-like isoform X1 [K12751]
  114525748: myosin regulatory light polypeptide 9-like [K12755]
  114532508: myosin regulatory light chain 12B-like [K12755]
  114519299: actin, cytoplasmic isoform X1 [K05692]
  114519300: actin, cytoplasmic-like [K05692]
  114519547: actin, cytoplasmic-like [K05692]
  114519549: actin, cytoplasmic-like [K05692]
  114519654: actin, nonmuscle-like [K05692]
  114519655: actin, cytoplasmic-like [K05692]
  114525370: uncharacterized protein LOC114525370 [K10374]
  114515873: tropomyosin-like [K09290]
  114519310: tropomyosin alpha-3 chain-like [K10375]
  114522561: tropomyosin-like [K10375]
  114528456: tropomyosin-like [K10375]
  114539491: tropomyosin alpha-4 chain-like [K10375]
  114516706: kinesin-like protein KIF28P
  114537854: kinesin-like protein KIF28P
